# Vesicle trafficking > post-Golgi trafficking > vesicle tethering > RAB-GTPase activities > G-class RAB GTPase

Organism: Avicennia marina
Source: MapMan bin assignment (PLAZA 5.0)

Genes assigned to this bin (5):
MSTRG.22115, MSTRG.5394, MSTRG.20090, MSTRG.24488, MSTRG.16800

Identifier: 22.3.4.1.7
Parent bin: Vesicle trafficking > post-Golgi trafficking > vesicle tethering > RAB-GTPase activities
